Organism: Vibrio sinaloensis DSM 21326. Proteins placed by automatic annotation (unreviewed entries).

Sub-pathway: 2-amino-4-hydroxy-6-hydroxymethyl-7,8-dihydropteridine diphosphate from 7,8-dihydroneopterin triphosphate
Step 3 of 4: dihydroneopterin aldolase (EC 4.1.2.25); 7,8-dihydroneopterin epimerase (EC 5.1.99.8). Genes: VISI1226_02045 (E8M1Y6)
  7,8-dihydroneopterin = 6-hydroxymethyl-7,8-dihydropterin + glycolaldehyde [RHEA:10540]
  7,8-dihydroneopterin = 7,8-dihydromonapterin [RHEA:45328]

Sub-pathway: 7,8-dihydrofolate from 2-amino-4-hydroxy-6-hydroxymethyl-7,8-dihydropteridine diphosphate and 4-aminobenzoate
Step 1 of 2: dihydropteroate synthase (EC 2.5.1.15). Genes: VISI1226_17861 (E8M740)
  (7,8-dihydropterin-6-yl)methyl diphosphate + 4-aminobenzoate = 7,8-dihydropteroate + diphosphate [RHEA:19949]
Step 2 of 2: tetrahydrofolate synthase (EC 6.3.2.17); dihydrofolate synthase (EC 6.3.2.12). Genes: VISI1226_05905 (E8MCJ4)
  (6S)-5,6,7,8-tetrahydrofolyl-(gamma-L-Glu)(n) + L-glutamate + ATP = (6S)-5,6,7,8-tetrahydrofolyl-(gamma-L-Glu)(n+1) + ADP + phosphate + H(+) [RHEA:10580]
  7,8-dihydropteroate + L-glutamate + ATP = 7,8-dihydrofolate + ADP + phosphate + H(+) [RHEA:23584]
  (6R)-5,10-methylenetetrahydrofolyl-(gamma-L-Glu)(n) + L-glutamate + ATP = (6R)-5,10-methylenetetrahydrofolyl-(gamma-L-Glu)(n+1) + ADP + phosphate + H(+) [RHEA:51912]
  10-formyltetrahydrofolyl-(gamma-L-Glu)(n) + L-glutamate + ATP = 10-formyltetrahydrofolyl-(gamma-L-Glu)(n+1) + ADP + phosphate + H(+) [RHEA:51904]

Sub-pathway: 5,6,7,8-tetrahydrofolate from 7,8-dihydrofolate
Step 1 of 1: dihydrofolate reductase (EC 1.5.1.3). Genes: VISI1226_01970 (E8M1X1)
  (6S)-5,6,7,8-tetrahydrofolate + NADP(+) = 7,8-dihydrofolate + NADPH + H(+) [RHEA:15009]

Not placed at a step:
Other members. Genes: VISI1226_02260 (E8M1Q6), VISI1226_02050 (E8M1Y7)

Pathway: tetrahydrofolate biosynthesis (cofactor biosynthesis) in Vibrio sinaloensis DSM 21326.
